L-phenylalanine biosynthesis in Paracoccus seriniphilus

Class: Amino-acid biosynthesis. Proteins placed by automatic annotation (unreviewed entries).

Sub-pathway: phenylpyruvate from prephenate
Step 1 of 1: prephenate dehydratase (EC 4.2.1.51). Genes: SAMN05444959_12042 (A0A239Q1V4)
  prephenate + H(+) = 3-phenylpyruvate + CO2 + H2O [RHEA:21648]
